Organism: Sinorhizobium meliloti 1021, genome GCF_000006965.1 (Alphaproteobacteria); 6 of 9 orthologous groups of one pathway present.

- FolE, GTP cyclohydrolase I (COG0302; EC 3.5.4.16): SM_RS07245 (WP_003534700.1, 204 aa)
- FolB, Dihydroneopterin aldolase (COG1539; EC 4.1.2.25): SM_RS09305 (WP_003532985.1, 123 aa)
- FolK, 7,8-dihydro-6-hydroxymethylpterin-pyrophosphokinase (COG0801; EC 2.7.6.3): SM_RS09300 (WP_010969486.1, 174 aa)
- FolP, Dihydropteroate synthase (COG0294; EC 2.5.1.15): SM_RS09310 (WP_010969487.1, 283 aa)
- FolC, Folylpolyglutamate synthase/Dihydrofolate synthase (COG0285; EC 6.3.2.12;EC 6.3.2.17): SM_RS00160 (WP_010968306.1, 447 aa)
- FolA, Dihydrofolate reductase (COG0262; EC 1.5.1.3): SM_RS10265 (WP_003530077.1, 219 aa), SM_RS10895 (WP_010969713.1, 180 aa), SM_RS13395 (WP_010970075.1, 181 aa), SM_RS28295 (WP_010967700.1, 215 aa)
Not found in this genome: FolE2 (COG1469), NIF3 (COG0327), PhoA (COG1785)

Pathway or system: Folate biosynthesis.
